Organism: Mus musculus (translated from human by orthology)
Evidence: text mining, prediction, high-throughput screens or automatic expansion of pathway diagrams; not curated as such by hand

Text-mined or predicted regulation:
Transcription factors without a cited paper, each regulates transcription of [this gene product]: Cebpa, E2f4, Ets1, Fos, Foxa1, Hnf4a, Prdm14, Runx1, Stat1 [PAZAR, DoRothEA confidence D]

Target: Ier3ip1
Identifier: Q9CR20
Protein name: Immediate early response 3-interacting protein 1